Organism: Spirilliplanes yamanashiensis. Proteins placed by automatic annotation (unreviewed entries).

Sub-pathway: 7,8-dihydroneopterin triphosphate from GTP
Step 1 of 1: GTP cyclohydrolase I (EC 3.5.4.16). Genes: folE (Sya03_16110, A0A8J3Y6F7)
  GTP + H2O = 7,8-dihydroneopterin 3'-triphosphate + formate + H(+) [RHEA:17473]

Pathway: 7,8-dihydroneopterin triphosphate biosynthesis (cofactor biosynthesis) in Spirilliplanes yamanashiensis.
